Lysine biosynthesis in Seonamhaeicola S2-3

Genome GCF_001971785.1 (Bacteroidota); 9 of 12 orthologous groups present.

- MetL1, Aspartate kinase (COG0527; EC 2.7.2.4): BWZ22_RS05375 (WP_076698490.1, 439 aa), BWZ22_RS05880 (WP_076698622.1, 416 aa), BWZ22_RS09390 (WP_076699583.1, 1132 aa), BWZ22_RS14185 (WP_076701117.1, 814 aa)
  L-aspartate + ATP = 4-phospho-L-aspartate + ADP
- Asd, Aspartate-semialdehyde dehydrogenase (COG0136; EC 1.2.1.11): BWZ22_RS06540 (WP_076698798.1, 329 aa)
  L-aspartate 4-semialdehyde + phosphate + NADP(+) = 4-phospho-L-aspartate + NADPH + H(+)
- DapA, 4-hydroxy-tetrahydrodipicolinate synthase (COG0329; EC 4.3.3.7): BWZ22_RS00055 (WP_076696938.1, 290 aa)
  L-aspartate 4-semialdehyde + pyruvate = (2S,4S)-4-hydroxy-2,3,4,5-tetrahydrodipicolinate + H2O + H(+)
- DapB, 4-hydroxy-tetrahydrodipicolinate reductase (COG0289; EC 1.17.1.8): BWZ22_RS04290 (WP_076698224.1, 235 aa)
  (1) (S)-2,3,4,5-tetrahydrodipicolinate + NAD(+) + H2O = (2S,4S)-4-hydroxy-2,3,4,5-tetrahydrodipicolinate + NADH + H(+). (2) (S)-2,3,4,5-tetrahydrodipicolinate + NADP(+) + H2O = (2S,4S)-4-hydroxy-2,3,4,5-tetrahydrodipicolinate + NADPH + H(+)
- DapD, Tetrahydrodipicolinate N-succinyltransferase (COG2171; EC 2.3.1.117): BWZ22_RS12300 (WP_076700369.1, 271 aa)
  (S)-2,3,4,5-tetrahydrodipicolinate + succinyl-CoA + H2O = (S)-2-succinylamino-6-oxoheptanedioate + CoA
- DapF, Diaminopimelate epimerase (COG0253; EC 5.1.1.7): BWZ22_RS00155 (WP_076696972.1, 257 aa)
  (2S,6S)-2,6-diaminopimelate = meso-2,6-diaminopimelate
- LysA, Diaminopimelate decarboxylase (COG0019; EC 4.1.1.20): BWZ22_RS01155 (WP_076697392.1, 411 aa)
  meso-2,6-diaminopimelate + H(+) = L-lysine + CO2
- ARO8, 2-aminoadipate aminotransferase (COG1167; EC 2.6.1.39): BWZ22_RS07715 (WP_076699113.1, 498 aa)
  L-2-aminoadipate + 2-oxoglutarate = 2-oxoadipate + L-glutamate
- LysX, LysW-2-aminoadipate ligase (COG0189; EC 6.3.2.43): BWZ22_RS07920 (WP_076699170.1, 291 aa), BWZ22_RS14795 (WP_076702552.1, 348 aa)
  [amino-group carrier protein]-C-terminal-L-glutamate + L-2-aminoadipate + ATP = [amino-group carrier protein]-C-terminal-N-(1,4-dicarboxybutan-1-yl)-L-glutamine + ADP + phosphate + H(+)
Not found in this genome: AbgB (COG1473), Lys2b (COG3320), Saccharopine reductase (COG1748)
